UMP biosynthesis via de novo pathway in Chryseobacterium ureilyticum

Class: Pyrimidine metabolism. Proteins placed by automatic annotation (unreviewed entries).

Sub-pathway: (S)-dihydroorotate from bicarbonate
Step 1 of 3: carbamoyl-phosphate synthase (glutamine-hydrolyzing) (EC 6.3.5.5); glutaminase (EC 3.5.1.2). Genes: carA (SAMN05421786_104277, A0A1N7P1N6)
  hydrogencarbonate + L-glutamine + 2 ATP + H2O = carbamoyl phosphate + L-glutamate + 2 ADP + phosphate + 2 H(+) [RHEA:18633]
  L-glutamine + H2O = L-glutamate + NH4(+) [RHEA:15889]
Step 1 of 3: carbamoyl-phosphate synthase (glutamine-hydrolyzing) (EC 6.3.5.5); carbamoyl-phosphate synthase (ammonia) (EC 6.3.4.16). Genes: carB (SAMN05421786_104275, A0A1N7P183)
  hydrogencarbonate + L-glutamine + 2 ATP + H2O = carbamoyl phosphate + L-glutamate + 2 ADP + phosphate + 2 H(+) [RHEA:18633]
  hydrogencarbonate + NH4(+) + 2 ATP = carbamoyl phosphate + 2 ADP + phosphate + 2 H(+) [RHEA:18029]
Step 2 of 3: aspartate carbamoyltransferase (EC 2.1.3.2). Genes: pyrB (SAMN05421786_104278, A0A1N7P1D3)
  carbamoyl phosphate + L-aspartate = N-carbamoyl-L-aspartate + phosphate + H(+) [RHEA:20013]

Sub-pathway: orotate from (S)-dihydroorotate (quinone route)
Step 1 of 1: dihydroorotate dehydrogenase (quinone) (EC 1.3.5.2). Genes: pyrD (SAMN05421786_103341, A0A1N7N9W9)
  (S)-dihydroorotate + a quinone = orotate + a quinol [RHEA:30187]

Sub-pathway: UMP from orotate
Step 1 of 2: orotate phosphoribosyltransferase (EC 2.4.2.10). Genes: pyrE (SAMN05421786_102301, A0A1N7M608)
  orotidine 5'-phosphate + diphosphate = orotate + 5-phospho-alpha-D-ribose 1-diphosphate [RHEA:10380]
